Organism: Triticum urartu

Inferred computationally, by protein orthology, from the curated rice pathway; names of forms and residue numbers follow that pathway's proteins.

Steps, following the curated links (steps without a link are placed after those that make their inputs):

(1) zeaxanthin+NAD(P)H+H++O2->antheraxanthin+NAD(P)++H2O
Inputs: zeaxanthin + NAD(P)H + O2 + H+
Outputs: antheraxanthin + NAD(P)+ + H2O
Takes place in: plastid stroma
Where:
  NAD(P)H = any of NADH, NADPH
  NAD(P)+ = any of NAD+, NADP+
Followed by: step 2

(2) antheraxanthin+NAD(P)H+H++O2->violaxanthin+NAD(P)++H2O
Inputs: antheraxanthin + NAD(P)H + O2 + H+
Outputs: violaxanthin + NAD(P)+ + H2O
Takes place in: plastid stroma
Enzyme or catalyst: TuG1812S0001393000.01, zeaxanthin epoxidase activity (EC 1.14.15.21)
Where:
  violaxanthin = all-trans-violaxanthin
Followed by: step 3

(3) violaxanthin+L-ascorbate->antheraxanthin+L-dehydro-ascorbate+H2O
Inputs: violaxanthin + L-ascorbate
Outputs: antheraxanthin + L-dehydro-ascorbate + H2O
Takes place in: plastid stroma
Enzyme or catalyst: Violaxanthin de-epoxidase [cytosol], violaxanthin de-epoxidase activity (EC 1.23.5.1)
Where:
  Violaxanthin de-epoxidase = any of LOC125544337, NPQ1
Followed by: step 2

(4) Geranylgeranyl-diphosphate geranylgeranyltransferase
Inputs: 2 geranylgeranyl diphosphate
Outputs: prephytoene diphosphate + PPi
Takes place in: plastid stroma
Enzyme or catalyst: LOC125518124, 15-cis-phytoene synthase activity
Where:
  geranylgeranyl diphosphate = 2-trans,6-trans,10-trans-geranylgeranyl diphosphate
  prephytoene diphosphate = (1R,2R,3R)-prephytoene diphosphate
Followed by: step 5

(5) prephytoene diphosphate->phytoene+diphosphate
Inputs: prephytoene diphosphate
Outputs: phytoene + PPi
Takes place in: plastid stroma
Enzyme or catalyst: LOC125518124, 15-cis-phytoene synthase activity
Where:
  phytoene = all-trans-phytoene

(6) Carotene 7,8-desaturase
Inputs: O2 + hydrogen donor + neurosporene
Outputs: hydrogen acceptor + trans-lycopene + H2O
Takes place in: plastid stroma
Enzyme or catalyst: ZDS, 9,9'-di-cis-zeta-carotene desaturase activity (EC 1.3.5.6)
Where:
  trans-lycopene = lycopene

Participating genes (5): LOC125518124, LOC125544337, NPQ1, TuG1812S0001393000.01, ZDS

These steps make up the pathway: Carotenoid biosynthesis
Plant Reactome R-TUR-1119449; GO: carotenoid biosynthetic process (GO:0016117)

Parent pathway: Secondary metabolism